Protein modification > phosphorylation > protein serine/threonine phosphatase superfamily > PPM/PP2C Mn/Mg-dependent phosphatase families > clade D phosphatase
Secale cereale, MapMan bin assignment (PLAZA 5.0)

Identifier: 18.4.25.2.4
Parent bin: Protein modification > phosphorylation > protein serine/threonine phosphatase superfamily > PPM/PP2C Mn/Mg-dependent phosphatase families

Genes assigned to this bin (11):
GWHGASIY002542, GWHGASIY002545, GWHGASIY003113, GWHGASIY005724, GWHGASIY010948, GWHGASIY024729, GWHGASIY028307, GWHGASIY029898, GWHGASIY036439, GWHGASIY037293, GWHGASIY038060
